coumarin biosynthesis (via 2-coumarate)

Organism: Zea mays B97
Source: MaizeGDB_E2P2_B97 E2P2 pathway table (computationally predicted pathway/genome database)

Reactions in order:
1. H+ + trans-cinnamate + dioxygen + NADPH => H2O + NADP+ + 2-coumarate (EC 1.14.13.14; TRANS-CINNAMATE-2-MONOOXYGENASE-RXN)
   no enzyme is linked to this step in the database
2. UDP-α-D-glucose + 2-coumarate => H+ + trans-β-D-glucosyl-2-hydroxycinnamate + UDP (EC 2.4.1.114; 2.4.1.114-RXN)
   enzyme: 2-coumarate O-beta-glucosyltransferase, encoded by Zm00018ab059240, Zm00018ab164190, Zm00018ab255780, Zm00018ab370270, Zm00018ab419110
3. trans-β-D-glucosyl-2-hydroxycinnamate => cis-β-D-glucosyl-2-hydroxycinnamate (EC 5.2.1; RXN-8035)
   no enzyme is linked to this step in the database
4. cis-β-D-glucosyl-2-hydroxycinnamate + H2O => coumarinate + D-glucopyranose (EC 3.2.1.21; RXN-8036)
   enzyme: beta-glucosidase, encoded by Zm00018ab008850, Zm00018ab056560, Zm00018ab056570, Zm00018ab056580, Zm00018ab079640, Zm00018ab079650, Zm00018ab079660, Zm00018ab082080, Zm00018ab095610, Zm00018ab097430, Zm00018ab119150, Zm00018ab138170, Zm00018ab138190, Zm00018ab142810, Zm00018ab142820, Zm00018ab149320, Zm00018ab154800, Zm00018ab234470, Zm00018ab235190, Zm00018ab299140, Zm00018ab333690, Zm00018ab345430, Zm00018ab346740, Zm00018ab350450, Zm00018ab383340, Zm00018ab401920, Zm00018ab411120, Zm00018ab419040, Zm00018ab430980, Zm00018ab431040, Zm00018ab431350, Zm00018ab439140, Zm00018ab447530, Zm00018ab447540
5. H+ + coumarinate => coumarin + H2O (RXN-8037; spontaneous)

Genes (39): Zm00018ab059240, Zm00018ab164190, Zm00018ab255780, Zm00018ab370270, Zm00018ab419110, Zm00018ab008850, Zm00018ab056560, Zm00018ab056570, Zm00018ab056580, Zm00018ab079640, Zm00018ab079650, Zm00018ab079660, Zm00018ab082080, Zm00018ab095610, Zm00018ab097430, Zm00018ab119150, Zm00018ab138170, Zm00018ab138190, Zm00018ab142810, Zm00018ab142820, Zm00018ab149320, Zm00018ab154800, Zm00018ab234470, Zm00018ab235190, Zm00018ab299140, Zm00018ab333690, Zm00018ab345430, Zm00018ab346740, Zm00018ab350450, Zm00018ab383340, Zm00018ab401920, Zm00018ab411120, Zm00018ab419040, Zm00018ab430980, Zm00018ab431040, Zm00018ab431350, Zm00018ab439140, Zm00018ab447530, Zm00018ab447540

Identifier: PWY-5176
Pathway class: Coumarins Biosynthesis
Linked pathways: trans-cinnamate -> phenylpropanoid biosynthesis, initial reactions
Evidence in the reference record: experimental
References: PMID 15579073, 16472213, 15579072, 4153528, 13917373, 16661155, 14458750, 13753452, 5921806, 16656000, 5836500, 16662108, 13673026

Summary (from the reference record of this pathway):
ARACYC The presence of this pathway in Arabidopsis has been inferred based on the observation of o- and p-coumarate in Arabidopsis metabolite profilies (Sumner, personal communication). METACYC General background: A widespread group of phenolics in plants termed coumarins constitute lactones of phenylpropanoids with a 2H-benzopyran-2-one nucleus. At least 1000 natural occurring coumarins, among them about 300 simple coumarins have been found in many families of higher plants with an especially high number of structural variations encountered in the Apiaceae. The biosynthesis of the simplest member described in this pathway, i.e. coumarin represents both the specific compound and serves as an eponym of the entire compound class. Coumarin belongs to the most common coumarins in plants. The numerous pharmacological and physiological effects of coumarin and its more complex derivatives such as the furanocoumarins and prenylated coumarins have drawn significant interest of researchers across different scientific areas. Coumarins are known to exhibit anti-inflammatory as well as antioxidant activities and often serve as model compounds for synthetic drugs [PMID 15579073] [PMID 16472213]. Moreover, extensive research into their pharmacological and therapeutic properties for many years has resulted in the acknowledgment of their therapeutic role in the treatment of cancer [PMID 15579072]. About the pathway: In contrast to most of the coumarins, which are biosynthesized through 4-coumaric acid and umbelliferone, the formation of coumarin occurs via 2-coumaric acid [PMID 4153528]. In general phenylalanine and trans-cinnamic acid are considered the precursor for the coumarin biosynthesis but Stoker [PMID 13917373] also reported the formation of coumarin from cis-cinnamic acid. Although free coumarin is found in small amounts in plants their β-glucoside(s) is the predominant accumulating compound. The corresponding glucosyltransferase has been partially purified from and characterized in Melilotus alba [PMID 16661155]. Interestingly, the formed trans-2-coumarate β-D-glucoside was not accepted as substrate for the subsequent β-glucosidase reaction. The enzyme only catalyzed the cis-isomer, i.e. coumarinic acid β-D-glucoside (also referred to as bound coumarin - [PMID 14458750]) forming coumarinate [PMID 13753452]. The way the isomerization occurs is not entirely resolved. While there is strong evidence that the trans-cis isomerization occurs spontaneously by means of UV-light [PMID 5921806] [PMID 16656000] the existence of a light-induced isomerase enzyme system has not been ruled out. Stoker [PMID 5836500] presented evidence for the involvement of an isomerase system in this process and found that plants kept in daylight or in the dark did not significantly differ with regard to the amount of coumarin. The last step of the pathway is the spontaneous lactonization of coumarinate forming coumarin. The typical 'hay' smell of coumarin is only found when plants are wounded. It has been established that the glucosylated coumarins accumulate in the vacuole while the β-glucosidase is located to the extraplasmatic space [PMID 16662108]. Hence, the physical contact of the enzyme and its substrate (coumarin glucosides) only occurs after the breakup of the cell and its organelles. Coumarin itself is not a dead end product but is rather readily further metabolized [PMID 13673026].
